Peptidoglycan biosynthesis in Gymnodinialimonas ceratoperidinii

Class: Cell wall biogenesis. Proteins placed by automatic annotation (unreviewed entries).

Member: D-alanine--D-alanine ligase (EC 6.3.2.4). Genes: ddl (KYE46_08665, A0A8F6U0S8)
  2 D-alanine + ATP = D-alanyl-D-alanine + ADP + phosphate + H(+) [RHEA:11224]
Member: UDP-N-acetylmuramate dehydrogenase (EC 1.3.1.98). Genes: murB (KYE46_08660, A0A8F6TYX8)
  UDP-N-acetyl-alpha-D-muramate + NADP(+) = UDP-N-acetyl-3-O-(1-carboxyvinyl)-alpha-D-glucosamine + NADPH + H(+) [RHEA:12248]
Member: glutamate racemase (EC 5.1.1.3). Genes: murI (KYE46_10555, A0A8F6TUI4)
  L-glutamate = D-glutamate [RHEA:12813]
Member: UDP-N-acetylmuramoyl-L-alanine--D-glutamate ligase (EC 6.3.2.9). Genes: murD (KYE46_08615, A0A8F6YCH8)
  UDP-N-acetyl-alpha-D-muramoyl-L-alanine + D-glutamate + ATP = UDP-N-acetyl-alpha-D-muramoyl-L-alanyl-D-glutamate + ADP + phosphate + H(+) [RHEA:16429]
Member: UDP-N-acetylglucosamine 1-carboxyvinyltransferase (EC 2.5.1.7). Genes: murA (KYE46_07900, A0A8F6TYQ1)
  phosphoenolpyruvate + UDP-N-acetyl-alpha-D-glucosamine = UDP-N-acetyl-3-O-(1-carboxyvinyl)-alpha-D-glucosamine + phosphate [RHEA:18681]
Member: UDP-N-acetylmuramate--L-alanine ligase (EC 6.3.2.8). Genes: murC (KYE46_08630, A0A8F6YBS8)
  UDP-N-acetyl-alpha-D-muramate + L-alanine + ATP = UDP-N-acetyl-alpha-D-muramoyl-L-alanine + ADP + phosphate + H(+) [RHEA:23372]
Member: UDP-N-acetylmuramoyl-L-alanyl-D-glutamate--2,6-diaminopimelate ligase (EC 6.3.2.13). Genes: murE (KYE46_08600, A0A8F6U0D1)
  UDP-N-acetyl-alpha-D-muramoyl-L-alanyl-D-glutamate + meso-2,6-diaminopimelate + ATP = UDP-N-acetyl-alpha-D-muramoyl-L-alanyl-gamma-D-glutamyl-meso-2,6-diaminopimelate + ADP + phosphate + H(+) [RHEA:23676]
Member: peptidoglycan glycosyltransferase (EC 2.4.99.28). Genes: rodA (KYE46_04690, A0A8F6TYY1), mtgA (KYE46_02075, A0A8F6YBG5)
  [GlcNAc-(1->4)-Mur2Ac(oyl-L-Ala-gamma-D-Glu-L-Lys-D-Ala-D-Ala)](n)-di-trans,octa-cis-undecaprenyl diphosphate + beta-D-GlcNAc-(1->4)-Mur2Ac(oyl-L-Ala-gamma-D-Glu-L-Lys-D-Ala-D-Ala)-di-trans,octa-cis-undecaprenyl diphosphate = [GlcNAc-(1->4)-Mur2Ac(oyl-L-Ala-gamma-D-Glu-L-Lys-D-Ala-D-Ala)](n+1)-di-trans,octa-cis-undecaprenyl diphosphate + di-trans,octa-cis-undecaprenyl diphosphate + H(+) [RHEA:23708]
Member: UDP-N-acetylmuramoyl-tripeptide--D-alanyl-D-alanine ligase (EC 6.3.2.10). Genes: murF (KYE46_08605, A0A8F6TZZ6)
  D-alanyl-D-alanine + UDP-N-acetyl-alpha-D-muramoyl-L-alanyl-gamma-D-glutamyl-meso-2,6-diaminopimelate + ATP = UDP-N-acetyl-alpha-D-muramoyl-L-alanyl-gamma-D-glutamyl-meso-2,6-diaminopimeloyl-D-alanyl-D-alanine + ADP + phosphate + H(+) [RHEA:28374]
Member: phospho-N-acetylmuramoyl-pentapeptide-transferase (EC 2.7.8.13). Genes: mraY (KYE46_08610, A0A8F6TZ05)
  UDP-N-acetyl-alpha-D-muramoyl-L-alanyl-gamma-D-glutamyl-meso-2,6-diaminopimeloyl-D-alanyl-D-alanine + di-trans,octa-cis-undecaprenyl phosphate = di-trans,octa-cis-undecaprenyl diphospho-N-acetyl-alpha-D-muramoyl-L-alanyl-D-glutamyl-meso-2,6-diaminopimeloyl-D-alanyl-D-alanine + UMP [RHEA:28386]
Member: undecaprenyldiphospho-muramoylpentapeptide beta-N-acetylglucosaminyltransferase (EC 2.4.1.227). Genes: murG (KYE46_08625, A0A8F6YC68)
  di-trans,octa-cis-undecaprenyl diphospho-N-acetyl-alpha-D-muramoyl-L-alanyl-D-glutamyl-meso-2,6-diaminopimeloyl-D-alanyl-D-alanine + UDP-N-acetyl-alpha-D-glucosamine = di-trans,octa-cis-undecaprenyl diphospho-[N-acetyl-alpha-D-glucosaminyl-(1->4)]-N-acetyl-alpha-D-muramoyl-L-alanyl-D-glutamyl-meso-2,6-diaminopimeloyl-D-alanyl-D-alanine + UDP + H(+) [RHEA:31227]
Other members. Genes: KYE46_02635 (A0A8F6TYP7), KYE46_11450 (A0A8F6TYW4), murJ (KYE46_04495, A0A8F6YB16), pbpC (KYE46_02010, A0A8F6YEK3)
